FMN biosynthesis in Solirubrobacter pauli

Class: Cofactor biosynthesis. Proteins placed by automatic annotation (unreviewed entries).

Sub-pathway: FMN from riboflavin (ATP route)
Step 1 of 1: riboflavin kinase (EC 2.7.1.26); FAD synthase (EC 2.7.7.2). Genes: C8N24_5526 (A0A660L6D9)
  riboflavin + ATP = FMN + ADP + H(+) [RHEA:14357]
  FMN + ATP + H(+) = FAD + diphosphate [RHEA:17237]
